Lipoprotein biosynthesis (diacylglyceryl transfer) in Alkaliphilus serpentinus

Class: Protein modification. Proteins placed by automatic annotation (unreviewed entries).

Member: phosphatidylglycerol--prolipoprotein diacylglyceryl transferase (EC 2.5.1.145). Genes: lgt (F8153_01255, A0A833MAT5)
  L-cysteinyl-[prolipoprotein] + a 1,2-diacyl-sn-glycero-3-phospho-(1'-sn-glycerol) = an S-1,2-diacyl-sn-glyceryl-L-cysteinyl-[prolipoprotein] + sn-glycerol 1-phosphate + H(+) [RHEA:56712]
